Anthocyanin biosynthesis (pelargonidin 3-O-glucoside, cyanidin 3-O-glucoside)

Organism: Prunus persica
Source: Plant Reactome R-PPE-1119440; GO: anthocyanin-containing compound biosynthetic process (GO:0009718)

Inferred computationally, by protein orthology, from the curated rice pathway; names of forms and residue numbers follow that pathway's proteins.

Part of: Secondary metabolism

Steps (the source gives no order):

1. leucopelargonidin+alpha-ketoglutarate+O2->pelargonidin+succinate+CO2+H2O
Reaction: leucopelargonidin + 2OG + O2 -> pelargonidin + SUCCA + CO2 + H2O
Takes place in: cytosol
Where:
  leucopelargonidin = cis-3,4-leucopelargonidin
  2OG = 2-oxoglutarate(2-)
  pelargonidin = pelargonidin chloride
  SUCCA = succinate(2-)

2. Leucocyanidin oxygenase
Reaction: leucocyanidin + 2OG + O2 -> cyanidin + SUCCA + CO2 + H2O
Takes place in: cytosol
Catalysed by: LOC18777055, 2-oxoglutarate-dependent dioxygenase activity (EC 1.14.11)
Where:
  cyanidin = cyanidin cation

Participating genes (1): LOC18777055